# Glyoxylate and dicarboxylate metabolism - Rhodoferax aquaticus
KEGG pathway rhg00630
Organism: Rhodoferax aquaticus (Prokaryotes > Bacteria > Betaproteobacteria > Rhodoferax)
Derived from the reference map by orthology, which does not show that the pathway is active here.
Class: Metabolism > Carbohydrate metabolism

Glyoxylate cycle (module M00012, complete in this genome)
1) Acetyl-CoA + Oxaloacetate <=> Citrate. Citrate + CoA <=> Acetyl-CoA + H2O + Oxaloacetate (R00351, EC 2.3.3.1). Catalysed by citrate synthase: gltA (EXZ61_15115).
2) Citrate <=> cis-Aconitate. Citrate <=> cis-Aconitate + H2O (R01325, EC 4.2.1.3). Catalysed by aconitate hydratase: acnA (EXZ61_19760); aconitate hydratase 2 / 2-methylisocitrate dehydratase: acnB (EXZ61_15065).
3) cis-Aconitate <=> Isocitrate. Isocitrate <=> cis-Aconitate + H2O (R01900, EC 4.2.1.3). Catalysed by aconitate hydratase: acnA; aconitate hydratase 2 / 2-methylisocitrate dehydratase: acnB.
4) Isocitrate => Glyoxylate. Isocitrate <=> Succinate + Glyoxylate (R00479, EC 4.1.3.1). Catalysed by isocitrate/methylisocitrate lyase: aceA (EXZ61_10820).
5) Acetyl-CoA + Glyoxylate <=> (S)-Malate. (S)-Malate + CoA <=> Acetyl-CoA + H2O + Glyoxylate (R00472, EC 2.3.3.9). Catalysed by malate synthase: EXZ61_03165.
6) (S)-Malate <=> Oxaloacetate. (S)-Malate + NAD+ <=> Oxaloacetate + NADH + H+ (R00342, EC 1.1.1.37). Catalysed by malate dehydrogenase: EXZ61_15080.

Propanoyl-CoA metabolism, propanoyl-CoA => succinyl-CoA (module M00741, partly present)
1) Propanoyl-CoA => (S)-Methylmalonyl-CoA. ATP + Propanoyl-CoA + HCO3- <=> ADP + Orthophosphate + (S)-Methylmalonyl-CoA (R01859, EC 6.4.1.3). Catalysed by propionyl-CoA carboxylase alpha subunit: EXZ61_07710; propionyl-CoA carboxylase beta subunit: EXZ61_07705.
2) (S)-Methylmalonyl-CoA => (R)-Methylmalonyl-CoA. Reaction R02765. No gene is listed for this step.
3) (R)-Methylmalonyl-CoA <=> Succinyl-CoA (R00833, EC 5.4.99.2). Catalysed by methylmalonyl-CoA mutase: EXZ61_07685.

Further reactions
  Acetyl-CoA => Acetoacetyl-CoA. 2 Acetyl-CoA <=> CoA + Acetoacetyl-CoA (R00238, EC 2.3.1.9). Catalysed by acetyl-CoA C-acetyltransferase: EXZ61_03855, EXZ61_03860, EXZ61_07880, EXZ61_11275, EXZ61_11760, EXZ61_13620, EXZ61_18545, EXZ61_18620.
  Acetoacetyl-CoA => (R)-3-Hydroxybutanoyl-CoA. (R)-3-Hydroxybutanoyl-CoA + NADP+ <=> Acetoacetyl-CoA + NADPH + H+ (R01977, EC 1.1.1.36). Catalysed by acetoacetyl-CoA reductase: phbB (EXZ61_07885).
  2-Phosphoglycolate => Glycolate. 2-Phosphoglycolate + H2O <=> Glycolate + Orthophosphate (R01334, EC 3.1.3.18). Catalysed by phosphoglycolate phosphatase: gph (EXZ61_03755), EXZ61_15355.
  Glycolate + Oxygen <=> Glyoxylate + Hydrogen peroxide (R00475, EC 1.1.3.15). Catalysed by glycolate dehydrogenase FAD-linked subunit: EXZ61_01275; glycolate dehydrogenase FAD-binding subunit: glcE (EXZ61_20955); glycolate dehydrogenase iron-sulfur subunit: glcF (EXZ61_20950).
  Glyoxylate + L-Glutamate => 2-Oxoglutarate + Glycine. Glycine + 2-Oxoglutarate <=> Glyoxylate + L-Glutamate (R00372, EC 2.6.1.-). Catalysed by 2-aminoadipate transaminase: EXZ61_08135, EXZ61_19260.
  Glyoxylate => Glycine. L-Alanine + Glyoxylate <=> Pyruvate + Glycine (R00369, EC 2.6.1.-). Catalysed by 2-aminoadipate transaminase: EXZ61_08135, EXZ61_19260.
  Glycine => L-Serine. 5,10-Methylenetetrahydrofolate + Glycine + H2O <=> Tetrahydrofolate + L-Serine (R00945, EC 2.1.2.1). Catalysed by glycine hydroxymethyltransferase: EXZ61_08720, EXZ61_17735.
  Hydroxypyruvate => D-Glycerate. D-Glycerate + NAD+ <=> Hydroxypyruvate + NADH + H+ (R01388, EC 1.1.1.81). Catalysed by glyoxylate/hydroxypyruvate/2-ketogluconate reductase: EXZ61_11870; glyoxylate/hydroxypyruvate reductase: EXZ61_18555.
  Hydroxypyruvate => D-Glycerate. D-Glycerate + NADP+ <=> Hydroxypyruvate + NADPH + H+ (R01392, EC 1.1.1.79, 1.1.1.81). Catalysed by glyoxylate/hydroxypyruvate/2-ketogluconate reductase: EXZ61_11870; glyoxylate/hydroxypyruvate reductase: EXZ61_18555.
  Glycine => Ammonia. Glycine + Tetrahydrofolate + NAD+ <=> 5,10-Methylenetetrahydrofolate + Ammonia + CO2 + NADH + H+ (R01221, EC 1.4.1.27). Catalysed by glycine cleavage system P protein (glycine dehydrogenase): gcvP (EXZ61_12365); dihydrolipoyl dehydrogenase: lpdA (EXZ61_09775), lpdA (EXZ61_11495), EXZ61_21640; glycine cleavage system T protein (aminomethyltransferase): gcvT (EXZ61_12355); glycine cleavage system H protein: gcvH (EXZ61_12360).
  Glyoxylate => 2-Hydroxy-3-oxopropanoate. 2 Glyoxylate <=> 2-Hydroxy-3-oxopropanoate + CO2 (R00013, EC 4.1.1.47). Catalysed by tartronate-semialdehyde synthase: gcl (EXZ61_03670).
  Glycolaldehyde <=> Glycolate. Glycolaldehyde + NAD+ + H2O <=> Glycolate + NADH + H+ (R01333, EC 1.2.1.21). Catalysed by lactaldehyde dehydrogenase / glycolaldehyde dehydrogenase: EXZ61_07300.
  Glycolate <=> Glyoxylate. Glycolate + NADP+ <=> Glyoxylate + NADPH + H+ (R00465, EC 1.1.1.79). Catalysed by glyoxylate/hydroxypyruvate/2-ketogluconate reductase: EXZ61_11870; glyoxylate/hydroxypyruvate reductase: EXZ61_18555.
  Glycolate => Glyoxylate. Glycolate + Acceptor <=> Glyoxylate + Reduced acceptor (R00476, EC 1.1.99.14). Catalysed by glycolate dehydrogenase FAD-linked subunit: EXZ61_01275; glycolate dehydrogenase FAD-binding subunit: glcE; glycolate dehydrogenase iron-sulfur subunit: glcF.
  L-Glutamate => L-Glutamine. ATP + L-Glutamate + Ammonia <=> ADP + Orthophosphate + L-Glutamine (R00253, EC 6.3.1.2). Catalysed by glutamine synthetase: EXZ61_00900, EXZ61_01750, EXZ61_06400, EXZ61_10775, EXZ61_10815, glnA (EXZ61_14115).
  Hydroxypyruvate <=> 2-Hydroxy-3-oxopropanoate (R01394, EC 5.3.1.22). Catalysed by hydroxypyruvate isomerase: hyi (EXZ61_03675).
  D-Glycerate <=> 2-Hydroxy-3-oxopropanoate. D-Glycerate + NAD+ <=> 2-Hydroxy-3-oxopropanoate + NADH + H+ (R01745, EC 1.1.1.60). Catalysed by 2-hydroxy-3-oxopropionate reductase: EXZ61_03680, EXZ61_06320, EXZ61_14960.
  D-Glycerate <=> 2-Hydroxy-3-oxopropanoate. D-Glycerate + NADP+ <=> 2-Hydroxy-3-oxopropanoate + NADPH + H+ (R01747, EC 1.1.1.60). Catalysed by 2-hydroxy-3-oxopropionate reductase: EXZ61_03680, EXZ61_06320, EXZ61_14960.
  D-Glycerate => 2-Phospho-D-glycerate. D-Glycerate + ATP <=> 2-Phospho-D-glycerate + ADP (R08572, EC 2.7.1.165). Catalysed by glycerate 2-kinase: EXZ61_06375.
  Acetate => Acetyl-CoA. ATP + Acetate + CoA <=> AMP + Diphosphate + Acetyl-CoA (R00235, EC 6.2.1.1). Catalysed by acetyl-CoA synthetase: EXZ61_06560, acs (EXZ61_12020).
  4-Hydroxy-2-oxoglutarate <=> Pyruvate + Glyoxylate (R00470, EC 4.1.3.42). Catalysed by 2-dehydro-3-deoxyphosphogluconate aldolase / (4S)-4-hydroxy-2-oxoglutarate aldolase: eda (EXZ61_10535).
  N-Formylderivatives => Formate. N-Formyl-L-glutamate + H2O <=> Formate + L-Glutamate (R00525, EC 3.5.1.68). Catalysed by N-formylglutamate deformylase: hutG (EXZ61_10660).
  N-Formylderivatives => Formate. 10-Formyltetrahydrofolate + H2O <=> Formate + Tetrahydrofolate (R00944, EC 3.5.1.10). Catalysed by formyltetrahydrofolate deformylase: purU (EXZ61_01775), purU (EXZ61_17805).

Modules complete in this genome
  Glyoxylate cycle (M00012)
  Glycine cleavage system (M00621)
